A KEGG organism pathway
Organism: Sphingobacterium sp. DR205 (Prokaryotes > Bacteria > Bacteroidota > Sphingobacterium)
Projected from a reference pathway through KEGG orthologs, so not all of it need apply to this organism.

Genes:
  recJ (G6053_27015): single-stranded-DNA-specific exonuclease RecJ [K07462; EC 3.1.-.-]
  G6053_02315: single-stranded DNA-binding protein [K03111]
  G6053_02580: single-stranded DNA-binding protein [K03111]
  ssb (G6053_17270): single-stranded DNA-binding protein [K03111]
  recF (G6053_04205): DNA replication and repair protein RecF [K03629]
  recO (G6053_00230): DNA repair protein RecO [K03584]
  recR (G6053_13020): recombination protein RecR [K06187]
  recA (G6053_03100): recombinase RecA [K03553]
  polA (G6053_30010): DNA polymerase I [K02335; EC 2.7.7.7]
  ruvA (G6053_03645): Holliday junction branch migration protein RuvA [K03550]
  ruvB (G6053_13995): Holliday junction branch migration DNA helicase RuvB [K03551; EC 5.6.2.4]
  ruvC (G6053_02965): crossover junction endodeoxyribonuclease RuvC [K01159; EC 3.1.21.10]
  recG (G6053_28695): ATP-dependent DNA helicase RecG [K03655; EC 5.6.2.4]
  dnaE (G6053_05555): DNA polymerase III subunit alpha [K02337; EC 2.7.7.7]
  G6053_11400: DNA polymerase III subunit alpha [K02337; EC 2.7.7.7]
  dnaN (G6053_00045): DNA polymerase III subunit beta [K02338; EC 2.7.7.7]
  G6053_21595: DNA polymerase III subunit gamma/tau [K02343; EC 2.7.7.7]
  holA (G6053_10295): DNA polymerase III subunit delta [K02340; EC 2.7.7.7]
  G6053_00040: hypothetical protein [K02341; EC 2.7.7.7]
  G6053_00915: 3'-5' exonuclease [K02342; EC 2.7.7.7]
  G6053_13010: GIY-YIG nuclease family protein [K02342; EC 2.7.7.7]
  G6053_16285: DNA polymerase III subunit epsilon [K02342; EC 2.7.7.7]
  priA (G6053_26595): primosomal protein N' [K04066; EC 5.6.2.4]

The pathway described above: Homologous recombination - Sphingobacterium sp. DR205
KEGG pathway spdr03440
Class: Genetic Information Processing > Replication and repair
